Complex: Predicted complex CYP2C18-CYP2C19-CYP2C8
Organism: Homo sapiens
Complex Portal accession: CPX-19971

Components:
CYP2C8 (Cytochrome P450 2C8, UniProt P10632)
CYP2C18 (Cytochrome P450 2C18, UniProt P33260)
CYP2C19 (Cytochrome P450 2C19, UniProt P33261)

hu.MAP: huMAP3_07624.1
Evidence: machine learning method evidence used in automatic assertion (ECO:0008004)